Organism: Brassica napus
Source: MapMan bin assignment (PLAZA 5.0)

Chaperone component (4):
A03p33290, A10p21850, C03p40540, C09p59610

Membrane anchor component PEX3 (6):
C06p03290, A01p36240, A06p04280, C03p49370, A03p40560, C01p46070

PEX3-recruiting component PEX16 (4):
C04p06610, A05p05650, C03p30200, A03p25310

MapMan bin: Protein translocation > peroxisome > PEX19 insertion system
Identifier: 23.4.2
Parent bin: Protein translocation > peroxisome
Child terms with annotated genes: Protein translocation > peroxisome > PEX19 insertion system > chaperone component PEX19 (4); Protein translocation > peroxisome > PEX19 insertion system > membrane anchor component PEX3 (6); Protein translocation > peroxisome > PEX19 insertion system > PEX3-recruiting component PEX16 (4)
